Molybdopterin biosynthesis in Enterococcus canis

Class: Cofactor biosynthesis. Proteins placed by automatic annotation (unreviewed entries).

Member: molybdopterin molybdotransferase (EC 2.10.1.1). Genes: RU97_GL002460 (A0A1L8RD04)
  adenylyl-molybdopterin + molybdate = Mo-molybdopterin + AMP + H(+) [RHEA:35047]
Member: GTP 3',8-cyclase (EC 4.1.99.22). Genes: moaA (RU97_GL002466, A0A1L8RD37)
  GTP + AH2 + S-adenosyl-L-methionine = (8S)-3',8-cyclo-7,8-dihydroguanosine 5'-triphosphate + 5'-deoxyadenosine + L-methionine + A + H(+) [RHEA:49576]
Member: cyclic pyranopterin monophosphate synthase (EC 4.6.1.17). Genes: moaC (RU97_GL002461, A0A1L8RD29)
  (8S)-3',8-cyclo-7,8-dihydroguanosine 5'-triphosphate = cyclic pyranopterin phosphate + diphosphate [RHEA:49580]
Other members. Genes: RU97_GL002462 (A0A1L8RDA5)
